Organism: Camphora micrantha. Proteins placed by automatic annotation (unreviewed entries).

Sub-pathway: acetoacetate and fumarate from L-phenylalanine
Step 4 of 6: homogentisate 1,2-dioxygenase (EC 1.13.11.5). Genes: CKAN_02576300 (A0A3S3R992)
  homogentisate + O2 = 4-maleylacetoacetate + H(+) [RHEA:15449]
Step 6 of 6: fumarylacetoacetase (EC 3.7.1.2). Genes: CKAN_02538700 (A0A3S3P8Q6)
  4-fumarylacetoacetate + H2O = acetoacetate + fumarate + H(+) [RHEA:10244]

Pathway: L-phenylalanine degradation (amino-acid degradation) in Camphora micrantha.
